NAD(+) biosynthesis in Deinococcus peraridilitoris DSM 19664

Class: Cofactor biosynthesis. Proteins placed by automatic annotation (unreviewed entries).

Sub-pathway: NAD(+) from deamido-NAD(+) (ammonia route)
Step 1 of 1: NAD(+) synthase (EC 6.3.1.5). Genes: nadE (Deipe_3381, L0A6Z0)
  deamido-NAD(+) + NH4(+) + ATP = AMP + diphosphate + NAD(+) + H(+) [RHEA:21188]

Sub-pathway: iminoaspartate from L-aspartate (oxidase route)
Step 1 of 1: L-aspartate oxidase (EC 1.4.3.16). Genes: Deipe_2573 (L0A2B0)
  L-aspartate + O2 = iminosuccinate + H2O2 [RHEA:25876]

Sub-pathway: nicotinate D-ribonucleotide from nicotinate
Step 1 of 1: nicotinate phosphoribosyltransferase (EC 6.3.4.21). Genes: Deipe_3379 (L0A4K2)
  5-phospho-alpha-D-ribose 1-diphosphate + nicotinate + ATP + H2O = nicotinate beta-D-ribonucleotide + ADP + phosphate + diphosphate [RHEA:36163]

Sub-pathway: quinolinate from L-kynurenine
Step 2 of 3: kynureninase (EC 3.7.1.3). Genes: kynU (Deipe_0183, K9ZW43)
  L-kynurenine + H2O = anthranilate + L-alanine + H(+) [RHEA:16813]
  3-hydroxy-L-kynurenine + H2O = 3-hydroxyanthranilate + L-alanine + H(+) [RHEA:25143]

Sub-pathway: quinolinate from iminoaspartate
Step 1 of 1: quinolinate synthase (EC 2.5.1.72). Genes: nadA (Deipe_2575, L0A4U9)
  iminosuccinate + dihydroxyacetone phosphate = quinolinate + phosphate + 2 H2O + H(+) [RHEA:25888]

Sub-pathway: nicotinate D-ribonucleotide from quinolinate
Step 1 of 1: nicotinate-nucleotide diphosphorylase (carboxylating) (EC 2.4.2.19). Genes: Deipe_2574 (L0A3M5)
  nicotinate beta-D-ribonucleotide + CO2 + diphosphate = quinolinate + 5-phospho-alpha-D-ribose 1-diphosphate + 2 H(+) [RHEA:12733]
